MapMan bin: Lipid metabolism > lipid degradation > triacylglycerol lipase activities > diacyl-/triacylglycerol lipase activities > lipase (Patatin/SDP)
Species: Fragaria vesca
Database: MapMan bin assignment (PLAZA 5.0)
Identifier: 5.7.1.2.1
Parent bin: Lipid metabolism > lipid degradation > triacylglycerol lipase activities > diacyl-/triacylglycerol lipase activities

Genes assigned to this bin (1):
- FvH4_6g25040
